Protein modification > phosphorylation > TKL protein kinase superfamily > G-Lectin protein kinase families > protein kinase (SD-1)
Eragrostis curvula, MapMan bin assignment (PLAZA 5.0)

Identifier: 18.4.1.24.1
Parent bin: Protein modification > phosphorylation > TKL protein kinase superfamily > G-Lectin protein kinase families

Genes assigned to this bin (54):
EJB05_02238, EJB05_11851, EJB05_11863, EJB05_11890, EJB05_16721, EJB05_24058, EJB05_24067, EJB05_24074, EJB05_24077, EJB05_24080, EJB05_29933, EJB05_31424, EJB05_33814, EJB05_36243, EJB05_36889, EJB05_39777, EJB05_39778, EJB05_39780, EJB05_39781, EJB05_39786, EJB05_39787, EJB05_39788, EJB05_39789, EJB05_39790, EJB05_39809,
EJB05_43034, EJB05_43821, EJB05_43822, EJB05_43823, EJB05_43824, EJB05_43825, EJB05_43826, EJB05_43828, EJB05_43837, EJB05_43845, EJB05_43848, EJB05_43850, EJB05_43856, EJB05_43858, EJB05_43859, EJB05_43861, EJB05_43865, EJB05_43867, EJB05_43870, EJB05_43871, EJB05_44833, EJB05_50462, EJB05_52778, EJB05_56581, EJB05_56583,
EJB05_56584, EJB05_56585, EJB05_57109, EJB05_57381
